# Fatty acid degradation - Poecilia reticulata (guppy)
KEGG pathway pret00071
Organism: Poecilia reticulata (guppy) (Eukaryotes > Animals > Fishes > other Teleostei)
Derived from the reference map by orthology, which does not show that the pathway is active here.
Class: Metabolism > Lipid metabolism

[beta-Oxidation (module M00087, complete in this genome)]
1. Palmitoyl-CoA => trans-Hexadec-2-enoyl-CoA. Palmitoyl-CoA + FAD <=> trans-Hexadec-2-enoyl-CoA + FADH2 (R01279, EC 1.3.3.6, 1.3.8.7, 1.3.8.9). Catalysed by acyl-CoA oxidase: acox1 (103469727), acox3 (103480145); acyl-CoA dehydrogenase: acadm (103479933); very long chain acyl-CoA dehydrogenase: acadvl (103480485).
2. trans-Hexadec-2-enoyl-CoA <=> (S)-3-Hydroxyhexadecanoyl-CoA. (S)-3-Hydroxyhexadecanoyl-CoA <=> trans-Hexadec-2-enoyl-CoA + H2O (R04738, EC 4.2.1.17). Catalysed by enoyl-CoA hydratase: echs1 (103476967); enoyl-CoA hydratase / 3-hydroxyacyl-CoA dehydrogenase / 3,2-trans-enoyl-CoA isomerase: ehhadh (103461662); enoyl-CoA hydratase / long-chain 3-hydroxyacyl-CoA dehydrogenase: hadhab (103458382).
3. (S)-3-Hydroxyhexadecanoyl-CoA <=> 3-Oxopalmitoyl-CoA. (S)-3-Hydroxyhexadecanoyl-CoA + NAD+ <=> 3-Oxopalmitoyl-CoA + NADH + H+ (R04737, EC 1.1.1.211, 1.1.1.35). Catalysed by 3-hydroxyacyl-CoA dehydrogenase: hadh (103472731); enoyl-CoA hydratase / 3-hydroxyacyl-CoA dehydrogenase / 3,2-trans-enoyl-CoA isomerase: ehhadh; enoyl-CoA hydratase / long-chain 3-hydroxyacyl-CoA dehydrogenase: hadhab.
4. 3-Oxopalmitoyl-CoA <=> Tetradecanoyl-CoA + Acetyl-CoA. Tetradecanoyl-CoA + Acetyl-CoA <=> CoA + 3-Oxopalmitoyl-CoA (R03991, EC 2.3.1.16). Catalysed by acetyl-CoA acyltransferase 2: acaa2 (103470032); acetyl-CoA acyltransferase: hadhb (103457287); acetyl-CoA acyltransferase 1: acaa1 (103473178).
5. Tetradecanoyl-CoA => trans-Tetradec-2-enoyl-CoA. Tetradecanoyl-CoA + FAD <=> trans-Tetradec-2-enoyl-CoA + FADH2 (R03990, EC 1.3.3.6, 1.3.8.7, 1.3.8.9). Catalysed by acyl-CoA oxidase: acox1, acox3; acyl-CoA dehydrogenase: acadm; very long chain acyl-CoA dehydrogenase: acadvl.
6. trans-Tetradec-2-enoyl-CoA <=> (S)-3-Hydroxytetradecanoyl-CoA. (S)-3-Hydroxytetradecanoyl-CoA <=> trans-Tetradec-2-enoyl-CoA + H2O (R04740, EC 4.2.1.17). Catalysed by enoyl-CoA hydratase: echs1; enoyl-CoA hydratase / 3-hydroxyacyl-CoA dehydrogenase / 3,2-trans-enoyl-CoA isomerase: ehhadh; enoyl-CoA hydratase / long-chain 3-hydroxyacyl-CoA dehydrogenase: hadhab.
7. (S)-3-Hydroxytetradecanoyl-CoA <=> 3-Oxotetradecanoyl-CoA. (S)-3-Hydroxytetradecanoyl-CoA + NAD+ <=> 3-Oxotetradecanoyl-CoA + NADH (R04739, EC 1.1.1.211, 1.1.1.35). Catalysed by 3-hydroxyacyl-CoA dehydrogenase: hadh; enoyl-CoA hydratase / 3-hydroxyacyl-CoA dehydrogenase / 3,2-trans-enoyl-CoA isomerase: ehhadh; enoyl-CoA hydratase / long-chain 3-hydroxyacyl-CoA dehydrogenase: hadhab.
8. 3-Oxotetradecanoyl-CoA <=> Lauroyl-CoA + Acetyl-CoA. Lauroyl-CoA + Acetyl-CoA <=> CoA + 3-Oxotetradecanoyl-CoA (R03858, EC 2.3.1.16). Catalysed by acetyl-CoA acyltransferase 2: acaa2; acetyl-CoA acyltransferase: hadhb; acetyl-CoA acyltransferase 1: acaa1.
9. Lauroyl-CoA => 2-trans-Dodecenoyl-CoA. Lauroyl-CoA + FAD <=> 2-trans-Dodecenoyl-CoA + FADH2 (R03857, EC 1.3.3.6, 1.3.8.7). Catalysed by acyl-CoA oxidase: acox1, acox3; acyl-CoA dehydrogenase: acadm.
10. 2-trans-Dodecenoyl-CoA <=> (S)-3-Hydroxydodecanoyl-CoA. (S)-3-Hydroxydodecanoyl-CoA <=> 2-trans-Dodecenoyl-CoA + H2O (R04170, EC 4.2.1.17). Catalysed by enoyl-CoA hydratase: echs1; enoyl-CoA hydratase / 3-hydroxyacyl-CoA dehydrogenase / 3,2-trans-enoyl-CoA isomerase: ehhadh; enoyl-CoA hydratase / long-chain 3-hydroxyacyl-CoA dehydrogenase: hadhab.
11. (S)-3-Hydroxydodecanoyl-CoA <=> 3-Oxododecanoyl-CoA. (S)-3-Hydroxydodecanoyl-CoA + NAD+ <=> 3-Oxododecanoyl-CoA + NADH + H+ (R04741, EC 1.1.1.211, 1.1.1.35). Catalysed by 3-hydroxyacyl-CoA dehydrogenase: hadh; enoyl-CoA hydratase / 3-hydroxyacyl-CoA dehydrogenase / 3,2-trans-enoyl-CoA isomerase: ehhadh; enoyl-CoA hydratase / long-chain 3-hydroxyacyl-CoA dehydrogenase: hadhab.
12. 3-Oxododecanoyl-CoA <=> Decanoyl-CoA + Acetyl-CoA. Decanoyl-CoA + Acetyl-CoA <=> CoA + 3-Oxododecanoyl-CoA (R04742, EC 2.3.1.16). Catalysed by acetyl-CoA acyltransferase 2: acaa2; acetyl-CoA acyltransferase: hadhb; acetyl-CoA acyltransferase 1: acaa1.
13. Decanoyl-CoA => trans-Dec-2-enoyl-CoA. Decanoyl-CoA + FAD <=> trans-Dec-2-enoyl-CoA + FADH2 (R04754, EC 1.3.3.6, 1.3.8.7). Catalysed by acyl-CoA oxidase: acox1, acox3; acyl-CoA dehydrogenase: acadm.
14. trans-Dec-2-enoyl-CoA <=> (S)-Hydroxydecanoyl-CoA. (S)-Hydroxydecanoyl-CoA <=> trans-Dec-2-enoyl-CoA + H2O (R04744, EC 4.2.1.17). Catalysed by enoyl-CoA hydratase: echs1; enoyl-CoA hydratase / 3-hydroxyacyl-CoA dehydrogenase / 3,2-trans-enoyl-CoA isomerase: ehhadh; enoyl-CoA hydratase / long-chain 3-hydroxyacyl-CoA dehydrogenase: hadhab.
15. (S)-Hydroxydecanoyl-CoA <=> 3-Oxodecanoyl-CoA. (S)-Hydroxydecanoyl-CoA + NAD+ <=> 3-Oxodecanoyl-CoA + NADH + H+ (R04743, EC 1.1.1.211, 1.1.1.35). Catalysed by 3-hydroxyacyl-CoA dehydrogenase: hadh; enoyl-CoA hydratase / 3-hydroxyacyl-CoA dehydrogenase / 3,2-trans-enoyl-CoA isomerase: ehhadh; enoyl-CoA hydratase / long-chain 3-hydroxyacyl-CoA dehydrogenase: hadhab.
16. 3-Oxodecanoyl-CoA <=> Octanoyl-CoA + Acetyl-CoA. Octanoyl-CoA + Acetyl-CoA <=> CoA + 3-Oxodecanoyl-CoA (R03778, EC 2.3.1.16). Catalysed by acetyl-CoA acyltransferase 2: acaa2; acetyl-CoA acyltransferase: hadhb; acetyl-CoA acyltransferase 1: acaa1.
17. Octanoyl-CoA => trans-Oct-2-enoyl-CoA. Octanoyl-CoA + FAD <=> trans-Oct-2-enoyl-CoA + FADH2 (R03777, EC 1.3.3.6, 1.3.8.7). Catalysed by acyl-CoA oxidase: acox1, acox3; acyl-CoA dehydrogenase: acadm.
18. trans-Oct-2-enoyl-CoA <=> (S)-3-Hydroxyoctanoyl-CoA. (S)-3-Hydroxyoctanoyl-CoA <=> trans-Oct-2-enoyl-CoA + H2O (R04746, EC 4.2.1.17). Catalysed by enoyl-CoA hydratase: echs1; enoyl-CoA hydratase / 3-hydroxyacyl-CoA dehydrogenase / 3,2-trans-enoyl-CoA isomerase: ehhadh; enoyl-CoA hydratase / long-chain 3-hydroxyacyl-CoA dehydrogenase: hadhab.
19. (S)-3-Hydroxyoctanoyl-CoA <=> 3-Oxooctanoyl-CoA. (S)-3-Hydroxyoctanoyl-CoA + NAD+ <=> 3-Oxooctanoyl-CoA + NADH + H+ (R04745, EC 1.1.1.211, 1.1.1.35). Catalysed by 3-hydroxyacyl-CoA dehydrogenase: hadh; enoyl-CoA hydratase / 3-hydroxyacyl-CoA dehydrogenase / 3,2-trans-enoyl-CoA isomerase: ehhadh; enoyl-CoA hydratase / long-chain 3-hydroxyacyl-CoA dehydrogenase: hadhab.
20. 3-Oxooctanoyl-CoA <=> Hexanoyl-CoA + Acetyl-CoA. Hexanoyl-CoA + Acetyl-CoA <=> CoA + 3-Oxooctanoyl-CoA (R04747, EC 2.3.1.16). Catalysed by acetyl-CoA acyltransferase 2: acaa2; acetyl-CoA acyltransferase: hadhb; acetyl-CoA acyltransferase 1: acaa1.
21. Hexanoyl-CoA => trans-Hex-2-enoyl-CoA. Hexanoyl-CoA + FAD <=> trans-Hex-2-enoyl-CoA + FADH2 (R04751, EC 1.3.3.6, 1.3.8.1, 1.3.8.5, 1.3.8.7). Catalysed by acyl-CoA oxidase: acox1, acox3; butyryl-CoA dehydrogenase: acads (103473179); acyl-CoA dehydrogenase: acadm; short-chain 2-methylacyl-CoA dehydrogenase: acadsb (103481581).
22. trans-Hex-2-enoyl-CoA <=> (S)-Hydroxyhexanoyl-CoA. (S)-Hydroxyhexanoyl-CoA <=> trans-Hex-2-enoyl-CoA + H2O (R04749, EC 4.2.1.17). Catalysed by enoyl-CoA hydratase: echs1; enoyl-CoA hydratase / 3-hydroxyacyl-CoA dehydrogenase / 3,2-trans-enoyl-CoA isomerase: ehhadh; enoyl-CoA hydratase / long-chain 3-hydroxyacyl-CoA dehydrogenase: hadhab.
23. (S)-Hydroxyhexanoyl-CoA <=> 3-Oxohexanoyl-CoA. (S)-Hydroxyhexanoyl-CoA + NAD+ <=> 3-Oxohexanoyl-CoA + NADH + H+ (R04748, EC 1.1.1.211, 1.1.1.35). Catalysed by 3-hydroxyacyl-CoA dehydrogenase: hadh; enoyl-CoA hydratase / 3-hydroxyacyl-CoA dehydrogenase / 3,2-trans-enoyl-CoA isomerase: ehhadh; enoyl-CoA hydratase / long-chain 3-hydroxyacyl-CoA dehydrogenase: hadhab.
24. 3-Oxohexanoyl-CoA <=> Butanoyl-CoA + Acetyl-CoA. Acetyl-CoA + Butanoyl-CoA <=> CoA + 3-Oxohexanoyl-CoA (R01177, EC 2.3.1.16, 2.3.1.9). Catalysed by acetyl-CoA C-acetyltransferase: acat2 (103457476), acat1 (103476141); acetyl-CoA acyltransferase 2: acaa2; acetyl-CoA acyltransferase: hadhb; acetyl-CoA acyltransferase 1: acaa1.
25. Butanoyl-CoA => Crotonoyl-CoA. Butanoyl-CoA + FAD <=> FADH2 + Crotonoyl-CoA (R01175, EC 1.3.3.6, 1.3.8.1, 1.3.8.7). Catalysed by acyl-CoA oxidase: acox1, acox3; butyryl-CoA dehydrogenase: acads; acyl-CoA dehydrogenase: acadm; short-chain 2-methylacyl-CoA dehydrogenase: acadsb.
26. Crotonoyl-CoA <=> (S)-3-Hydroxybutanoyl-CoA. (S)-3-Hydroxybutanoyl-CoA <=> Crotonoyl-CoA + H2O (R03026, EC 4.2.1.17). Catalysed by enoyl-CoA hydratase: echs1; enoyl-CoA hydratase / 3-hydroxyacyl-CoA dehydrogenase / 3,2-trans-enoyl-CoA isomerase: ehhadh; enoyl-CoA hydratase / long-chain 3-hydroxyacyl-CoA dehydrogenase: hadhab.
27. (S)-3-Hydroxybutanoyl-CoA <=> Acetoacetyl-CoA. (S)-3-Hydroxybutanoyl-CoA + NAD+ <=> Acetoacetyl-CoA + NADH + H+ (R01975, EC 1.1.1.35). Catalysed by 3-hydroxyacyl-CoA dehydrogenase: hadh; enoyl-CoA hydratase / 3-hydroxyacyl-CoA dehydrogenase / 3,2-trans-enoyl-CoA isomerase: ehhadh.
28. Acetoacetyl-CoA <=> Acetyl-CoA. 2 Acetyl-CoA <=> CoA + Acetoacetyl-CoA (R00238, EC 2.3.1.16, 2.3.1.9). Catalysed by acetyl-CoA C-acetyltransferase: acat2, acat1; acetyl-CoA acyltransferase 2: acaa2; acetyl-CoA acyltransferase: hadhb; acetyl-CoA acyltransferase 1: acaa1.

[Further reactions]
* Hexadecanoic acid <=> Palmitoyl-CoA. ATP + Hexadecanoic acid + CoA <=> AMP + Palmitoyl-CoA + Diphosphate (R01280, EC 6.2.1.3). Catalysed by long-chain-fatty-acid---CoA ligase: acsl1a (103466187), acsl2 (103470507), acsl4a (103470977), 103471009, acsl3a (103474928), acsl6 (103475331), acsl3b (103479395), acsl5 (103481841); long-chain-fatty-acid---CoA ligase: acsbg2 (103468238), 103469930.
* L-Palmitoylcarnitine => Palmitoyl-CoA. Palmitoyl-CoA + L-Carnitine <=> CoA + L-Palmitoylcarnitine (R01923, EC 2.3.1.21). Catalysed by carnitine O-palmitoyltransferase 1, liver isoform: cpt1b (103466039), cpt1ab (103466156), cpt1a2b (103468298), 103481241; carnitine O-palmitoyltransferase 2: cpt2 (103464005).
* Glutaryl-CoA => Crotonoyl-CoA. Glutaryl-CoA + FAD <=> FADH2 + Crotonoyl-CoA + CO2 (R02487, EC 1.3.8.6). Catalysed by glutaryl-CoA dehydrogenase: gcdhb (103468345).
* cis,cis-3,6-Dodecadienoyl-CoA <=> trans,cis-Lauro-2,6-dienoyl-CoA (R04756, EC 5.3.3.8). Catalysed by enoyl-CoA hydratase / 3-hydroxyacyl-CoA dehydrogenase / 3,2-trans-enoyl-CoA isomerase: ehhadh; Delta3-Delta2-enoyl-CoA isomerase: eci1 (103468311); Delta3-Delta2-enoyl-CoA isomerase: eci2 (103460144).
* Primary alcohol <=> Aldehyde. Primary alcohol + NAD+ <=> Aldehyde + NADH + H+ (R00623, EC 1.1.1.1). Catalysed by S-(hydroxymethyl)glutathione dehydrogenase / alcohol dehydrogenase: 103460524, 103460533, 103471823, 103471825, 108165964.
* Aldehyde <=> Fatty acid. Aldehyde + NAD+ + H2O <=> Fatty acid + NADH + H+ (R00631, EC 1.2.1.3). Catalysed by aldehyde dehydrogenase (NAD+): aldh16a1 (103468307), 103474340, aldh3a2b (103475651), aldh2 (103478788); aldehyde dehydrogenase family 9 member A1: aldh9a1a.1 (103463999), aldh9a1b (103479006); aldehyde dehydrogenase family 7 member A1: aldh7a1 (103464136).
* Fatty acid => omega-Hydroxy fatty acid. Fatty acid + Oxygen + [Reduced NADPH---hemoprotein reductase] <=> omega-Hydroxy fatty acid + [Oxidized NADPH---hemoprotein reductase] + H2O (R01348, EC 1.14.14.80). Catalysed by long-chain fatty acid omega-monooxygenase: cyp2u1 (103472722).

[Modules complete in this genome]
* beta-Oxidation, acyl-CoA synthesis (M00086)
* beta-Oxidation (M00087)
